Organism: Brachypodium distachyon
Source: PlantRegMap
Method: promoter motif matches that lie in conserved elements or pass the FunTFBS conservation filter

Targets with a functional binding site (FunTFBS) (3):
Bradi2g17210, Bradi3g22726, Bradi2g03717

Targets with a motif in a conserved element (13):
Bradi1g22375, Bradi2g58100, Bradi3g38240, Bradi2g57590, Bradi4g40627, Bradi1g51020, Bradi1g04050, Bradi5g18277, Bradi1g16780, Bradi3g10870, Bradi1g68455, Bradi3g27287, Bradi2g59057

Regulon: Bradi3g40240 targets
